PHAs Metabolism in Rathayibacter tritici NCPPB 1953
Subsystem of EMBL GEMs Rathayibacter tritici NCPPB 1953, a genome-scale metabolic model of Rathayibacter tritici NCPPB 1953. It holds 6 reactions and 1 gene.
The model file names no subsystems; reactions are grouped by the subsystem or pathway that their identifiers have in BiGG, VMH, KEGG or MetaCyc, so a group may be only a fragment of its pathway.

- (R)-3-Hydroxydodecanoyl-[acyl-carrier protein] + CoA ⇌ Acyl carrier protein + (R)-3-Hydroxydodecanoyl-CoA in the cytosol. 3 Hydroxyacyl ACPCoA Transacylase, no gene assigned.
- (R)-3-Hydroxytetradecanoyl-[acyl-carrier protein] + CoA ⇌ Acyl carrier protein + (R)-3-hydroxytetradecanoyl-coa in the cytosol. 3 Hydroxyacyl ACPCoA Transacylase, no gene assigned.
- (R)-3-Hydroxyoctanoyl-[acyl-carrier protein] + CoA ⇌ Acyl carrier protein + (R)-Hydroxyoctanoyl-CoA in the cytosol. 3 Hydroxyacyl ACPCoA Transacylase, no gene assigned.
- 3-Oxooctanoyl-CoA + H+ + NADPH ⇌ NADP+ + (R)-Hydroxyoctanoyl-CoA in the cytosol. 3R  3 Hydroxyacyl CoANADP oxidoreductase (EC 1.1.1.36), encoded by WP_068255875.1.
- 3-Oxotetradecanoyl-CoA + H+ + NADPH ⇌ NADP+ + (R)-3-hydroxytetradecanoyl-coa in the cytosol. 3R  3 Hydroxyacyl CoANADP oxidoreductase (EC 1.1.1.36), encoded by WP_068255875.1.
- 3-Oxododecanoyl-CoA + H+ + NADPH ⇌ NADP+ + (R)-3-Hydroxydodecanoyl-CoA in the cytosol. R  Hydroxyacyl CoANADP oxidoreductase, encoded by WP_068255875.1.